# Nucleotide metabolism > purines > ribonucleotide (RN) anabolism > adenylosuccinate synthase

Organism: Triticum dicoccoides
Source: MapMan bin assignment (PLAZA 5.0)

Genes assigned to this bin (3):
- TRIDC4AG001800
- LOC119294741 (adenylosuccinate synthetase 2, chloroplastic)
- TRIDC4BG049750

Identifier: 6.1.1.10
Parent bin: Nucleotide metabolism > purines > ribonucleotide (RN) anabolism
